COX10: predicted functional interactions
Reactome functional interaction network. Organism: Homo sapiens.

COX10 has a predicted functional interaction (classifier score) with COX15 (0.95), SCO1 (0.92), SURF1 (0.89).